# Cytoskeleton organisation > microfilament network > actin polymerisation > formin actin filament elongation factor activities > group-II formin

Organism: Marchantia polymorpha
Source: MapMan bin assignment (MapMan store resource 538)

Genes assigned to this bin (3):
- mapoly0063s0047
- mapoly0138s0020
- mapoly0178s0012

Identifier: 20.2.2.6.2
Parent bin: Cytoskeleton organisation > microfilament network > actin polymerisation > formin actin filament elongation factor activities
